Target: Zfp846
Organism: Mus musculus (translated from human by orthology)
Evidence: text mining, prediction, high-throughput screens or automatic expansion of pathway diagrams; not curated as such by hand
Identifier: G3X996

Text-mined or predicted regulation:
Transcription factors without a cited paper, each regulates transcription of Zfp846: Setdb1, Zfp110, Zfp369 [ReMap, DoRothEA confidence D]